Pathway: Fructose and mannose metabolism - Lacticaseibacillus styriensis
KEGG pathway lsb00051
Organism: Lacticaseibacillus styriensis (Prokaryotes > Bacteria > Bacilli > Lacticaseibacillus)
Derived from the reference map by orthology, which does not show that the pathway is active here.
Only part of this genome's gene assignments is listed here.
Class: Metabolism > Carbohydrate metabolism

Reactions
  D-Fructose 6-phosphate <=> D-Mannose 6-phosphate. D-Mannose 6-phosphate <=> D-Fructose 6-phosphate (R00772, EC 5.3.1.8). Catalysed by mannose-6-phosphate isomerase: manA (LACSTY_000288).
  D-Fructose 6-phosphate => D-Fructose 1,6-bisphosphate. ATP + D-Fructose 6-phosphate <=> ADP + D-Fructose 1,6-bisphosphate (R00756, EC 2.7.1.11). Catalysed by 6-phosphofructokinase 1: pfkA (LACSTY_001346).
  D-Fructose 1,6-bisphosphate => D-Fructose 6-phosphate. D-Fructose 1,6-bisphosphate + H2O <=> D-Fructose 6-phosphate + Orthophosphate (R00762, EC 3.1.3.11). Catalysed by fructose-1,6-bisphosphatase III: LACSTY_001938.
  D-Fructose 1,6-bisphosphate <=> D-Glyceraldehyde 3-phosphate. D-Fructose 1,6-bisphosphate <=> Glycerone phosphate + D-Glyceraldehyde 3-phosphate (R01068, EC 4.1.2.13). Catalysed by fructose-bisphosphate aldolase, class II: fba (LACSTY_000452).
  D-Glyceraldehyde 3-phosphate <=> Glycerone phosphate (R01015, EC 5.3.1.1). Catalysed by triosephosphate isomerase (TIM): tpiA (LACSTY_000917).
  D-Fructose 1-phosphate <=> Glycerone phosphate + D-Glyceraldehyde (R02568, EC 4.1.2.13). Catalysed by fructose-bisphosphate aldolase, class II: fba.
  D-Fructose 1-phosphate => D-Fructose 1,6-bisphosphate. ATP + D-Fructose 1-phosphate <=> ADP + D-Fructose 1,6-bisphosphate (R13203, EC 2.7.1.56). Catalysed by 1-phosphofructokinase: pfkB (LACSTY_001332).
  D-Fructose => D-Fructose 1-phosphate. Protein N(pi)-phospho-L-histidine + D-Fructose <=> Protein histidine + D-Fructose 1-phosphate (R03232, EC 2.7.1.202). Catalysed by fructose PTS system EIIB component: LACSTY_002524.
  L-Rhamnulose => L-Rhamnulose 1-phosphate. ATP + L-Rhamnulose <=> ADP + L-Rhamnulose 1-phosphate (R03014, EC 2.7.1.5). Catalysed by rhamnulokinase: rhaB (LACSTY_002633).
  L-Rhamnulose 1-phosphate => (S)-Lactaldehyde + Glycerone phosphate. L-Rhamnulose 1-phosphate <=> Glycerone phosphate + (S)-Lactaldehyde (R02263, EC 4.1.2.19). Catalysed by rhamnulose-1-phosphate aldolase: rhaD (LACSTY_001887), rhaD (LACSTY_002630).
  D-Sorbitol => Sorbitol 6-phosphate. Protein N(pi)-phospho-L-histidine + D-Sorbitol <=> Protein histidine + Sorbitol 6-phosphate (R05820, EC 2.7.1.198). Catalysed by glucitol/sorbitol PTS system EIIA component: LACSTY_002709; glucitol/sorbitol PTS system EIIB component: LACSTY_002710.
  D-Allulose 6-phosphate <=> D-Fructose 6-phosphate (R09031, EC 5.1.3.-). Catalysed by D-allulose-6-phosphate 3-epimerase: alsE (LACSTY_000373).
